Biotin biosynthesis in Phytopseudomonas argentinensis

Class: Cofactor biosynthesis. Proteins placed by automatic annotation (unreviewed entries).

Sub-pathway: 7,8-diaminononanoate from 8-amino-7-oxononanoate (SAM route)
Step 1 of 1: adenosylmethionine--8-amino-7-oxononanoate transaminase (EC 2.6.1.62). Genes: bioA (SAMN05216602_3070, A0A1I3LVZ7)
  (8S)-8-amino-7-oxononanoate + S-adenosyl-L-methionine = S-adenosyl-4-methylsulfanyl-2-oxobutanoate + (7R,8S)-7,8-diammoniononanoate [RHEA:16861]

Sub-pathway: biotin from 7,8-diaminononanoate
Step 1 of 2: dethiobiotin synthase (EC 6.3.3.3). Genes: bioD (SAMN05216602_1347, A0A1I3I1Z8)
  (7R,8S)-7,8-diammoniononanoate + CO2 + ATP = (4R,5S)-dethiobiotin + ADP + phosphate + 3 H(+) [RHEA:15805]
Step 2 of 2: biotin synthase (EC 2.8.1.6). Genes: bioB (SAMN05216602_1351, A0A1I3I261)
  (4R,5S)-dethiobiotin + (sulfur carrier)-SH + 2 reduced [2Fe-2S]-[ferredoxin] + 2 S-adenosyl-L-methionine = (sulfur carrier)-H + biotin + 2 5'-deoxyadenosine + 2 L-methionine + 2 oxidized [2Fe-2S]-[ferredoxin] [RHEA:22060]

Not placed at a step:
Member: malonyl-[acyl-carrier protein] O-methyltransferase (EC 2.1.1.197). Genes: bioC (SAMN05216602_1348, A0A1I3I1R8)
  malonyl-[ACP] + S-adenosyl-L-methionine = malonyl-[ACP] methyl ester + S-adenosyl-L-homocysteine [RHEA:17105]
Member: 8-amino-7-oxononanoate synthase (EC 2.3.1.47). Genes: bioF (SAMN05216602_1350, A0A1I3I233)
  6-carboxyhexanoyl-[ACP] + L-alanine + H(+) = (8S)-8-amino-7-oxononanoate + holo-[ACP] + CO2 [RHEA:42288]
